Terpenoid backbone biosynthesis - Anopheles stephensi (Asian malaria mosquito)
KEGG pathway aste00900
Organism: Anopheles stephensi (Asian malaria mosquito) (Eukaryotes > Animals > Insects > Diptera)
Projected from a reference pathway through KEGG orthologs, so not all of it need apply to this organism.
Class: Metabolism > Metabolism of terpenoids and polyketides

Terpenoids, also known as isoprenoids, are a large class of natural products consisting of isoprene (C5) units. There are two biosynthetic pathways, the mevalonate pathway and the non-mevalonate pathway or the MEP/DOXP pathway, for the terpenoid building blocks: isopentenyl diphosphate (IPP) and dimethylallyl diphosphate (DMAPP). The action of prenyltransferases then generates higher-order building blocks: geranyl diphosphate (GPP), farsenyl diphosphate (FPP), and geranylgeranyl diphosphate (GGPP), which are the precursors of monoterpenoids (C10), sesquiterpenoids (C15), and diterpenoids (C20), respectively. Condensation of these building blocks gives rise to the precursors of sterols (C30) and carotenoids (C40). The MEP/DOXP pathway is absent in higher animals and fungi, but in green plants the MEP/DOXP and mevalonate pathways co-exist in separate cellular compartments. The MEP/DOXP pathway, operating in the plastids, is responsible for the formation of essential oil monoterpenes and linalyl acetate, some sesquiterpenes, diterpenes, and carotenoids and phytol. The mevalonate pathway, operating in the cytosol, gives rise to triterpenes, sterols, and most sesquiterpenes.

## C5 isoprenoid biosynthesis, mevalonate pathway (module M00095, complete in this genome)
Step 1: Acetyl-CoA <=> Acetoacetyl-CoA. 2 Acetyl-CoA <=> CoA + Acetoacetyl-CoA (R00238, EC 2.3.1.9). Catalysed by acetyl-CoA C-acetyltransferase: Acat1 (118504188), Acat2 (118507621).
Step 2: Acetoacetyl-CoA + Acetyl-CoA => (S)-3-Hydroxy-3-methylglutaryl-CoA. (S)-3-Hydroxy-3-methylglutaryl-CoA + CoA <=> Acetyl-CoA + H2O + Acetoacetyl-CoA (R01978, EC 2.3.3.10). Catalysed by hydroxymethylglutaryl-CoA synthase: 118511462.
Step 3: (S)-3-Hydroxy-3-methylglutaryl-CoA => (R)-Mevalonate. (R)-Mevalonate + CoA + 2 NADP+ <=> (S)-3-Hydroxy-3-methylglutaryl-CoA + 2 NADPH + 2 H+ (R02082, EC 1.1.1.34). Catalysed by hydroxymethylglutaryl-CoA reductase (NADPH): Hmgcr (118503565).
Step 4: (R)-Mevalonate => (R)-5-Phosphomevalonate. ATP + (R)-Mevalonate <=> ADP + (R)-5-Phosphomevalonate (R02245, EC 2.7.1.36). Catalysed by mevalonate kinase: 118509278, 118515243.
Step 5: (R)-5-Phosphomevalonate => (R)-5-Diphosphomevalonate. ATP + (R)-5-Phosphomevalonate <=> ADP + (R)-5-Diphosphomevalonate (R03245, EC 2.7.4.2). Catalysed by phosphomevalonate kinase: 118517364, 118517371.
Step 6: (R)-5-Diphosphomevalonate => Isopentenyl diphosphate. ATP + (R)-5-Diphosphomevalonate <=> ADP + Orthophosphate + Isopentenyl diphosphate + CO2 (R01121, EC 4.1.1.33). Catalysed by diphosphomevalonate decarboxylase: Mvd (118505620).
Step 7: Isopentenyl diphosphate <=> Dimethylallyl diphosphate (R01123, EC 5.3.3.2). Catalysed by isopentenyl-diphosphate Delta-isomerase: Idi (118505125).

## C10-C20 isoprenoid biosynthesis, non-plant eukaryotes (module M00367, complete in this genome)
Step 1: Dimethylallyl diphosphate + Isopentenyl diphosphate => Geranyl diphosphate. Dimethylallyl diphosphate + Isopentenyl diphosphate <=> Diphosphate + Geranyl diphosphate (R01658, EC 2.5.1.1). Catalysed by farnesyl diphosphate synthase: Fpps (118511394); geranylgeranyl diphosphate synthase, type III: qm (118512687).
Step 2: Geranyl diphosphate + Isopentenyl diphosphate => trans,trans-Farnesyl diphosphate. Geranyl diphosphate + Isopentenyl diphosphate <=> Diphosphate + trans,trans-Farnesyl diphosphate (R02003, EC 2.5.1.10). Catalysed by farnesyl diphosphate synthase: Fpps; geranylgeranyl diphosphate synthase, type III: qm.
Step 3: trans,trans-Farnesyl diphosphate + Isopentenyl diphosphate => Geranylgeranyl diphosphate. trans,trans-Farnesyl diphosphate + Isopentenyl diphosphate <=> Diphosphate + Geranylgeranyl diphosphate (R02061, EC 2.5.1.29). Catalysed by geranylgeranyl diphosphate synthase, type III: qm.

## Further reactions
- trans,trans-Farnesyl diphosphate => ditrans,polycis-Polyprenyl diphosphate. trans,trans-Farnesyl diphosphate + n Isopentenyl diphosphate <=> ditrans,polycis-Polyprenyl diphosphate + n Diphosphate (R05556, EC 2.5.1.87). Catalysed by ditrans,polycis-polyprenyl diphosphate synthase: Dhdds (118505520); dehydrodolichyl diphosphate syntase complex subunit NUS1: Tango14 (118510683).
- (2E,6E)-Farnesol <=> 2-trans,6-trans-Farnesal. (2E,6E)-Farnesol + NADP+ <=> 2-trans,6-trans-Farnesal + NADPH + H+ (R03264, EC 1.1.1.216). Catalysed by NADP+-dependent farnesol dehydrogenase: 118512777, 118512778, 118512925, 118512926, 118512927, 118512928, 118516362, 118516363, 118517705.
- trans,trans-Farnesyl diphosphate => all-trans-Decaprenyl diphosphate. trans,trans-Farnesyl diphosphate + 7 Isopentenyl diphosphate <=> all-trans-Decaprenyl diphosphate + 7 Diphosphate (R09249, EC 2.5.1.91). Catalysed by decaprenyl-diphosphate synthase subunit 1: 118505575, 118516169; decaprenyl-diphosphate synthase subunit 2: 118513010, 118513011.
- trans,trans-Farnesyl diphosphate => S-Farnesyl protein. trans,trans-Farnesyl diphosphate + Protein-cysteine <=> S-Farnesyl protein + Diphosphate (R09844, EC 2.5.1.58). Catalysed by protein farnesyltransferase subunit beta: Fntb (118505069); protein farnesyltransferase/geranylgeranyltransferase type-1 subunit alpha: Fnta (118505993).
- S-Farnesyl protein => Protein C-terminal S-farnesyl-L-cysteine. S-Farnesyl protein + H2O <=> Protein C-terminal S-farnesyl-L-cysteine + Peptide (R09845, EC 3.4.24.84). Catalysed by STE24 endopeptidase: 118508542; intramembrane prenyl-peptidase: Sras (118502885).
- Protein C-terminal S-farnesyl-L-cysteine => Protein C-terminal S-farnesyl-L-cysteine methyl ester. S-Adenosyl-L-methionine + Protein C-terminal S-farnesyl-L-cysteine <=> S-Adenosyl-L-homocysteine + Protein C-terminal S-farnesyl-L-cysteine methyl ester (R04496, EC 2.1.1.100). Catalysed by protein-S-isoprenylcysteine O-methyltransferase: ste14 (118507624).

## Modules complete in this genome
- C10-C20 isoprenoid biosynthesis, non-plant eukaryotes (M00367)
- C5 isoprenoid biosynthesis, mevalonate pathway (M00095)
